Propanoate degradation in Actinoplanes friuliensis DSM 7358

Class: Organic acid metabolism. Proteins placed by automatic annotation (unreviewed entries).

Member: aconitate hydratase (EC 4.2.1.3). Genes: AFR_10930 (U5VXL6)
  citrate = D-threo-isocitrate [RHEA:10336]
Member: 3-isopropylmalate dehydratase (EC 4.2.1.33). Genes: leuC (AFR_36695, U5WC78)
  (2R,3S)-3-isopropylmalate = (2S)-2-isopropylmalate [RHEA:32287]
